L-histidine degradation into L-glutamate in Pedobacter kyungheensis

Class: Amino-acid degradation. Proteins placed by automatic annotation (unreviewed entries).

Sub-pathway: N-formimidoyl-L-glutamate from L-histidine
Step 1 of 3: histidine ammonia-lyase (EC 4.3.1.3). Genes: OC25_13865 (A0A0C1FJQ9)
  L-histidine = trans-urocanate + NH4(+) [RHEA:21232]
Step 2 of 3: urocanate hydratase (EC 4.2.1.49). Genes: OC25_13870 (A0A0C1FN41)
  4-imidazolone-5-propanoate = trans-urocanate + H2O [RHEA:13101]
Step 3 of 3: imidazolonepropionase (EC 3.5.2.7). Genes: hutI (OC25_19500, A0A0C1FVC2)
  4-imidazolone-5-propanoate + H2O = N-formimidoyl-L-glutamate [RHEA:23660]
